Amycolatopsis sp. DSM 110486
============================

Carbohydrate-active enzymes of this genome, by CAZy family (locus or protein name [GenBank protein]).
Taxonomy ID: 2865832
Lineage: cellular organisms; Bacteria; Bacillati; Actinomycetota; Actinomycetes; Pseudonocardiales; Pseudonocardiaceae; Amycolatopsis; unclassified Amycolatopsis
Glycoside Hydrolases (GH) in 132 proteins; GlycosylTransferases (GT) in 74 proteins; Polysaccharide Lyases (PL) in 5 proteins; Carbohydrate Esterases (CE) in 12 proteins; Auxiliary Activitys (AA) in 2 proteins; Carbohydrate-Binding Modules (CBM) in 31 proteins

GH1 (4): K1T34_10975 [QYN22934.1]; K1T34_12960 [QYN23285.1]; K1T34_18505 [QYN24254.1]; K1T34_10895 [QYN22918.1]
GH2 (8): K1T34_07845 [QYN22384.1]; K1T34_34220 [QYN17806.1]; K1T34_26935 [QYN16519.1]; K1T34_44320 [QYN19562.1]; K1T34_46715 [QYN19989.1]; K1T34_35095 [QYN17959.1]; K1T34_39525 [QYN18758.1]; K1T34_25065 [QYN25406.1]
GH3 (8): K1T34_39645 [QYN18781.1]; K1T34_50215 [QYN20567.1]; K1T34_09435 [QYN22667.1]; K1T34_43935 [QYN19494.1]; K1T34_24980 [QYN25392.1]; K1T34_46520 [QYN19954.1]; K1T34_14875 [QYN23614.1]; K1T34_10920 [QYN22923.1]
GH4 (1): K1T34_24290 [QYN25277.1]
GH8 (1): K1T34_52490 [QYN20962.1]
GH13 (7): K1T34_04330 [QYN21762.1]; K1T34_50395 (TreY) [QYN20600.1]; K1T34_02805 (GtfA) [QYN21495.1]; K1T34_50365 (TreS) [QYN20594.1]; K1T34_43560 [QYN19428.1]; K1T34_50370 [QYN20595.1]; K1T34_04675 [QYN21824.1]
GH15 (3): K1T34_14350 (OtsB) [QYN23523.1]; K1T34_46930 [QYN20029.1]; K1T34_44285 [QYN19555.1]
GH16 (1): K1T34_50350 [QYN20591.1]
GH16+CBM13 (1): K1T34_13000 [QYN23291.1]
GH18 (7): K1T34_33620 [QYN17716.1]; K1T34_25500 [QYN25483.1]; K1T34_26755 [QYN16486.1]; K1T34_23705 [QYN25178.1]; K1T34_30330 [QYN17124.1]; K1T34_16615 (fragment) [QYN23922.1]; K1T34_50300 [QYN26609.1]
GH18+CBM13 (1): K1T34_10980 [QYN25903.1]
GH18+CBM5 (1): K1T34_05355 [QYN21945.1]
GH18+CBM5+CBM5 (1): K1T34_50925 [QYN20696.1]
GH19 (1): K1T34_22705 [QYN24993.1]
GH20 (2): K1T34_51150 (fragment) [QYN20736.1]; K1T34_11985 [QYN23108.1]
GH25 (6): K1T34_34280 [QYN17816.1]; K1T34_37285 [QYN18365.1]; K1T34_16180 [QYN23845.1]; K1T34_11920 [QYN23098.1]; K1T34_16175 [QYN23844.1]; K1T34_52845 [QYN26678.1]
GH27 (3): K1T34_16440 [QYN23891.1]; K1T34_07245 [QYN22275.1]; K1T34_27725 (fragment) [QYN26220.1]
GH27+CBM35 (1): K1T34_25080 [QYN25409.1]
GH27+CBM51 (1): K1T34_09585 [QYN22694.1]
GH29 (1): K1T34_37020 [QYN18314.1]
GH30 (1): K1T34_46745 [QYN19994.1]
GH30+CBM13 (2): K1T34_37965 [QYN18491.1]; K1T34_13010 [QYN25940.1]
GH33 (4): K1T34_36325 [QYN18183.1]; K1T34_34945 [QYN17930.1]; K1T34_43020 [QYN19329.1]; K1T34_04450 [QYN25784.1]
GH35 (1): K1T34_37030 [QYN18316.1]
GH36 (3): K1T34_27700 [QYN16655.1]; K1T34_16460 [QYN23895.1]; K1T34_25110 [QYN26171.1]
GH38 (1): K1T34_44315 [QYN19561.1]
GH39 (1): K1T34_40745 [QYN18958.1]
GH42 (1): K1T34_34950 [QYN17931.1]
GH46 (1): K1T34_04935 [QYN21872.1]
GH55 (1): K1T34_50115 [QYN26604.1]
GH57 (1): K1T34_26945 [QYN16521.1]
GH64 (1): K1T34_36055 [QYN18134.1]
GH65 (2): K1T34_49455 (OtsB) [QYN20437.1]; K1T34_52465 [QYN20957.1]
GH75 (1): K1T34_21420 [QYN24768.1]
GH75+CBM13 (1): K1T34_13005 (fragment) [QYN25939.1]
GH76 (1): K1T34_17170 [QYN24020.1]
GH77 (1): K1T34_50405 (MalQ) [QYN20602.1]
GH78 (3): K1T34_39640 [QYN18780.1]; K1T34_39655 [QYN18782.1]; K1T34_39670 [QYN18785.1]
GH84 (1): K1T34_37025 [QYN18315.1]
GH87+CBM32 (2): K1T34_04615 [QYN21812.1]; K1T34_04610 [QYN25785.1]
GH88 (1): K1T34_26340 [QYN25629.1]
GH92 (5): K1T34_44625 [QYN19617.1]; K1T34_38155 [QYN18527.1]; K1T34_26675 [QYN16471.1]; K1T34_03915 [QYN21696.1]; K1T34_26670 [QYN26201.1]
GH93 (1): K1T34_21575 [QYN24796.1]
GH95 (4): K1T34_36885 [QYN18289.1]; K1T34_37565 [QYN18417.1]; K1T34_25095 [QYN25412.1]; K1T34_44420 [QYN19579.1]
GH105 (1): K1T34_26245 [QYN25612.1]
GH106 (1): K1T34_39635 [QYN18779.1]
GH141 (3): K1T34_02700 [QYN21479.1]; K1T34_37600 [QYN18423.1]; K1T34_07250 [QYN22276.1]
GH171 (1): K1T34_14880 [QYN23615.1]
GH176 (1): K1T34_07765 [QYN22369.1]
GH184 (4): K1T34_24440 [QYN25303.1]; K1T34_47675 [QYN20149.1]; K1T34_50525 [QYN20624.1]; K1T34_40515 [QYN26417.1]
GHnc (6): K1T34_30420 [QYN17141.1]; K1T34_46335 [QYN19918.1]; K1T34_08095 [QYN22431.1]; K1T34_49525 [QYN20448.1]; K1T34_11555 [QYN23039.1]; K1T34_11600 [QYN25911.1]
GHnc+CBM50 (2): K1T34_51815 [QYN20853.1]; K1T34_13575 [QYN23387.1]
GT1 (9): K1T34_34130 [QYN17790.1]; K1T34_07035 [QYN22241.1]; K1T34_23090 [QYN25066.1]; K1T34_40965 [QYN18997.1]; K1T34_50125 [QYN20552.1]; K1T34_34145 [QYN17793.1]; K1T34_20695 [QYN24640.1]; K1T34_26210 [QYN25606.1]; K1T34_07170 [QYN25831.1]
GT2 (19): K1T34_31840 [QYN17393.1]; K1T34_08980 [QYN22589.1]; K1T34_23595 [QYN25157.1]; K1T34_10325 [QYN22821.1]; K1T34_12410 [QYN23183.1]; K1T34_38600 (MftF) [QYN18603.1]; K1T34_45095 [QYN19694.1]; K1T34_15350 [QYN23699.1]; K1T34_21515 [QYN24785.1]; K1T34_19245 [QYN24386.1]; K1T34_03875 [QYN21689.1]; K1T34_19300 [QYN24397.1]; K1T34_37015 [QYN18313.1]; K1T34_50585 [QYN20636.1]; K1T34_25495 [QYN25482.1]; K1T34_23580 [QYN25155.1]; K1T34_22280 [QYN26117.1]; K1T34_15335 [QYN25989.1]; K1T34_40740 [QYN26421.1]
GT2+GT2 (1): K1T34_40735 [QYN18957.1]
GT2+GTnc (1): K1T34_23575 [QYN25154.1]
GT4 (19): K1T34_21470 [QYN24777.1]; K1T34_19075 [QYN24357.1]; K1T34_49410 [QYN20430.1]; K1T34_23570 [QYN25153.1]; K1T34_21280 [QYN24745.1]; K1T34_20960 (MshA) [QYN24687.1]; K1T34_51780 [QYN20847.1]; K1T34_21285 [QYN24746.1]; K1T34_29120 [QYN16904.1]; K1T34_21430 [QYN24770.1]; K1T34_48640 [QYN20313.1]; K1T34_23585 [QYN25156.1]; K1T34_05075 [QYN21897.1]; K1T34_34905 (GlgA) [QYN17925.1]; K1T34_26930 [QYN16518.1]; K1T34_47505 [QYN26549.1]; K1T34_23590 [QYN26140.1]; K1T34_34615 [QYN26324.1]; K1T34_44560 [QYN26491.1]
GT20 (1): K1T34_14345 [QYN23522.1]
GT28 (3): K1T34_51765 (fragment) [QYN20844.1]; K1T34_52665 (MurG) [QYN20993.1]; K1T34_36215 [QYN26354.1]
GT35 (1): K1T34_26710 (GlgP) [QYN16477.1]
GT39 (1): K1T34_11950 [QYN23103.1]
GT51 (5): K1T34_27565 [QYN16635.1]; K1T34_17620 [QYN24099.1]; K1T34_15090 [QYN25985.1]; K1T34_34780 [QYN26331.1]; K1T34_17615 [QYN26031.1]
GT53 (1): K1T34_05295 [QYN21936.1]
GT81 (1): K1T34_23745 [QYN25185.1]
GT87 (4): K1T34_23435 [QYN25127.1]; K1T34_20370 [QYN24586.1]; K1T34_23430 [QYN25126.1]; K1T34_01790 [QYN25731.1]
GT89 (1): K1T34_17570 [QYN24090.1]
GT119 (2): K1T34_52670 (FtsW) [QYN20994.1]; K1T34_18265 [QYN24210.1]
GTnc (1): K1T34_19355 [QYN24407.1]
GTnc+GT4 (1): K1T34_18685 [QYN24287.1]
PL7 (1): K1T34_09160 [QYN25865.1]
PL8 (1): K1T34_50635 [QYN20644.1]
PL12 (1): K1T34_21455 [QYN24775.1]
PL38 (2): K1T34_50175 [QYN20559.1]; K1T34_50920 [QYN20695.1]
CE1 (2): K1T34_46595 [QYN19965.1]; K1T34_07305 [QYN22285.1]
CE4 (3): K1T34_39355 [QYN18729.1]; K1T34_36140 [QYN18151.1]; K1T34_49740 [QYN26597.1]
CE4+GT2 (1): K1T34_33660 [QYN17724.1]
CE7 (1): K1T34_25100 [QYN25413.1]
CE9 (1): K1T34_17265 (NagA) [QYN24038.1]
CE14 (4): K1T34_05060 [QYN21894.1]; K1T34_10350 (MshB) [QYN22823.1]; K1T34_18790 (McA) [QYN24306.1]; K1T34_10720 (McA) [QYN25898.1]
AA10 (2): K1T34_06935 [QYN22222.1]; K1T34_36060 [QYN18135.1]
CBM13 (1): K1T34_24985 [QYN25393.1]
CBM13+GH18 (1): K1T34_13015 [QYN23292.1]
CBM13+GH55 (1): K1T34_26025 [QYN25573.1]
CBM16+GH18 (2): K1T34_50280 [QYN20580.1]; K1T34_26475 [QYN25654.1]
CBM32 (1): K1T34_18400 [QYN24235.1]
CBM32+CBM32 (1): K1T34_01970 [QYN21356.1]
CBM32+CBM32+GH2 (1): K1T34_46315 [QYN19915.1]
CBM32+GH92+CBMnc (1): K1T34_44635 [QYN19619.1]
CBM35+CBM35+GH31 (1): K1T34_49200 [QYN20398.1]
CBM35+GH65 (1): K1T34_42100 [QYN19182.1]
CBM48+GH13 (4): K1T34_50385 (GlgX) [QYN20598.1]; K1T34_50355 (GlgB) [QYN20592.1]; K1T34_50390 (TreZ) [QYN20599.1]; K1T34_50400 (GlgX) [QYN20601.1]
CBM56+GH55 (1): K1T34_45145 [QYN26510.1]
CBMnc (1): K1T34_50165 [QYN20558.1]